Pyruvate oxidation in Lacipirellula parvula PX69

Genome GCF_009177095.1 (Planctomycetota); 9 of 10 orthologous groups present.

- AcoB, Pyruvate/2-oxoglutarate/acetoin dehydrogenase complex, dehydrogenase (E1) component, beta subunit (COG0022; EC 1.2.4.1): PLANPX_RS14565 (WP_152099437.1, 670 aa)
  N(6)-[(R)-lipoyl]-L-lysyl-[protein] + pyruvate + H(+) = N(6)-[(R)-S(8)-acetyldihydrolipoyl]-L-lysyl-[protein] + CO2
- AceF, Pyruvate/2-oxoglutarate dehydrogenase complex, dihydrolipoamide acyltransferase (E2) component (COG0508; EC 2.3.1.12): PLANPX_RS14560 (WP_152099436.1, 497 aa), PLANPX_RS19730 (WP_152100386.1, 396 aa), PLANPX_RS25920 (WP_152101526.1, 466 aa)
  N(6)-[(R)-dihydrolipoyl]-L-lysyl-[protein] + acetyl-CoA = N(6)-[(R)-S(8)-acetyldihydrolipoyl]-L-lysyl-[protein] + CoA
- PorA, Pyruvate:ferredoxin oxidoreductase or related 2-oxoacid:ferredoxin oxidoreductase, alpha subunit (COG0674; EC 1.2.7.1): PLANPX_RS00050 (WP_152096751.1, 617 aa)
  2 oxidized [2Fe-2S]-[ferredoxin] + pyruvate + CoA = 2 reduced [2Fe-2S]-[ferredoxin] + acetyl-CoA + CO2 + H(+)
- PorB, Pyruvate:ferredoxin oxidoreductase or related 2-oxoacid:ferredoxin oxidoreductase, beta subunit (COG1013; EC 1.2.7.1): PLANPX_RS00045 (WP_152096750.1, 341 aa)
  2 oxidized [2Fe-2S]-[ferredoxin] + pyruvate + CoA = 2 reduced [2Fe-2S]-[ferredoxin] + acetyl-CoA + CO2 + H(+)
- PorG, Pyruvate:ferredoxin oxidoreductase or related 2-oxoacid:ferredoxin oxidoreductase, gamma subunit (COG1014; EC 1.2.7.1): PLANPX_RS00050 (WP_152096751.1, 617 aa)
  2 oxidized [2Fe-2S]-[ferredoxin] + pyruvate + CoA = 2 reduced [2Fe-2S]-[ferredoxin] + acetyl-CoA + CO2 + H(+)
- AcoA, TPP-dependent pyruvate or acetoin dehydrogenase subunit alpha (COG1071; EC 1.2.4.1): PLANPX_RS14565 (WP_152099437.1, 670 aa)
  N(6)-[(R)-lipoyl]-L-lysyl-[protein] + pyruvate + H(+) = N(6)-[(R)-S(8)-acetyldihydrolipoyl]-L-lysyl-[protein] + CO2
- PflD, Pyruvate-formate lyase (COG1882; EC 2.3.1.54): PLANPX_RS00270 (WP_172991758.1, 841 aa)
  formate + acetyl-CoA = pyruvate + CoA
- AceE, Pyruvate dehydrogenase complex, dehydrogenase (E1) component (COG2609; EC 1.2.4.1): PLANPX_RS25915 (WP_152101525.1, 902 aa)
  N(6)-[(R)-lipoyl]-L-lysyl-[protein] + pyruvate + H(+) = N(6)-[(R)-S(8)-acetyldihydrolipoyl]-L-lysyl-[protein] + CO2
- PDC1, TPP-dependent 2-oxoacid decarboxylase, includes indolepyruvate decarboxylase (COG3961; EC 4.1.1.1): PLANPX_RS01435 (WP_152097005.1, 559 aa)
  a 2-oxocarboxylate + H(+) = an aldehyde + CO2
Not found in this genome: PorD (COG1144)
